Pathway: Sulfur relay system - Flammeovirgaceae bacterium
KEGG pathway fbt04122
Organism: Flammeovirgaceae bacterium (Prokaryotes > Bacteria > Bacteroidota > unclassified Flammeovirgaceae)
The steps and any description are KEGG's general ones. This genome's genes are matched to them by orthology.
Class: Genetic Information Processing > Folding, sorting and degradation

[Interactions and regulation (reference wiring, genes placed by orthology)]
- D770_17825 [iscS] activates D770_25965 [TST].
- D770_17825 [iscS] activates D770_15425 [moeZR].

[Genes]
- mnmA (D770_02865): tRNA-specific 2-thiouridylase MnmA [K00566; EC 2.8.1.13]
- D770_25965: thioredoxin 1 [K01011; EC 2.8.1.1, 2.8.1.2]
- D770_15375: thiamine biosynthesis sulfur transfer protein [K03154]
- D770_19075: molybdopterin synthase subunit MoaE [K03635; EC 2.8.1.12]
- D770_03600: molybdenum cofactor biosynthesis protein C [K03637; EC 4.6.1.17]
- D770_19065: GTP cyclohydrolase subunit MoaA [K03639; EC 4.1.99.22]
- D770_17825: aminotransferase class V [K04487; EC 2.8.1.7]
- D770_15425: UBA\/THIF-type NAD\/FAD binding protein [K21147; EC 2.7.7.80, 2.7.7.-, 2.8.1.11, 2.8.1.-]
